A KEGG organism pathway
Organism: Corynebacterium guangdongense (Prokaryotes > Bacteria > Actinomycetota > Corynebacterium)
The steps and any description are KEGG's general ones. This genome's genes are matched to them by orthology.

Reactions:
- (6Z,9Z,12Z,15Z,18Z,21Z)-Tetracosahexaenoyl-CoA => (2E,6Z,9Z,12Z,15Z,18Z,21Z)-Tetracosaheptaenoyl-CoA. (6Z,9Z,12Z,15Z,18Z,21Z)-Tetracosahexaenoyl-CoA + Oxygen <=> (2E,6Z,9Z,12Z,15Z,18Z,21Z)-Tetracosaheptaenoyl-CoA + Hydrogen peroxide (R07934, EC 1.3.3.6). Catalysed by acyl-CoA oxidase: mmgC2 (CGUA_08255).
- (6Z,9Z,12Z,15Z,18Z)-Tetracosapentaenoyl-CoA => (2E,6Z,9Z,12Z,15Z,18Z)-Tetracosahexaenoyl-CoA. (6Z,9Z,12Z,15Z,18Z)-Tetracosapentaenoyl-CoA + Oxygen <=> (2E,6Z,9Z,12Z,15Z,18Z)-Tetracosahexaenoyl-CoA + Hydrogen peroxide (R07950, EC 1.3.3.6). Catalysed by acyl-CoA oxidase: mmgC2.
- Palmitoyl-CoA => Hexadecanoic acid. Palmitoyl-CoA + H2O <=> CoA + Hexadecanoic acid (R01274, EC 3.1.2.20). Catalysed by acyl-CoA thioesterase II: tesB (CGUA_07310).

The pathway described above: Biosynthesis of unsaturated fatty acids - Corynebacterium guangdongense
KEGG pathway cgf01040
Class: Metabolism > Lipid metabolism
